Other types of O-glycan biosynthesis - Streptomyces rapamycinicus
KEGG pathway src00514
Organism: Streptomyces rapamycinicus (Prokaryotes > Bacteria > Actinomycetota > Streptomyces)
Projected from a reference pathway through KEGG orthologs, so not all of it need apply to this organism.
Class: Metabolism > Glycan biosynthesis and metabolism

O-linked glycosylation is the attachment of monosaccharides to the hydroxyl groups of amino acids, mostly serine and threonine, and is found in eukaryotes, archaea and bacteria. O-glycans exhibit diverse types of modifications where the innermost monosaccharide is N-acetylgalactosamine (map00512), mannose in mammals (map00515), and others (this map) including N-acetylglucosamine, fucose, glucose, galactose, mannose in yeast and arabinose in plants.

## Reactions
- Dolichyl phosphate D-mannose + [Protein]-L-serine <=> Dolichyl phosphate + G13027 (R07620, EC 2.4.1.109). Catalysed by dolichyl-phosphate-mannose-protein mannosyltransferase: M271_19765.
